Organism: Setaria italica. Proteins placed by automatic annotation (unreviewed entries).

Sub-pathway: (R)-pantoate from 3-methyl-2-oxobutanoate
Step 1 of 2: 3-methyl-2-oxobutanoate hydroxymethyltransferase (EC 2.1.2.11). Genes: LOC101755554 (K3XJH5)
  (6R)-5,10-methylene-5,6,7,8-tetrahydrofolate + 3-methyl-2-oxobutanoate + H2O = 2-dehydropantoate + (6S)-5,6,7,8-tetrahydrofolate [RHEA:11824]

Sub-pathway: (R)-pantothenate from (R)-pantoate and beta-alanine
Step 1 of 1: pantoate--beta-alanine ligase (AMP-forming) (EC 6.3.2.1). Genes: LOC101776055 (K4ACW3)
  (R)-pantoate + beta-alanine + ATP = (R)-pantothenate + AMP + diphosphate + H(+) [RHEA:10912]

Pathway: (R)-pantothenate biosynthesis (cofactor biosynthesis) in Setaria italica.
